Organism: Arabidopsis thaliana Ler
Source: LerCyc enzyme list, placed on PMN pathways by enzyme name (computationally predicted pathway/genome database)

Steps:
1. 2 superoxide + 2 H+ => hydrogen peroxide + dioxygen (EC 1.15.1.1; location: periplasm (sensu Gram-negative Bacteria), cytosol)
   enzyme: superoxide dismutase, encoded by GENE-AXX17_AT3G50980, GENE-AXX17_AT4G30970, GENE-AXX17_AT2G24200, GENE-AXX17_AT4G29000, GENE-AXX17_AT1G08650, GENE-AXX17_AT3G08710, GENE-AXX17_AT5G17840, GENE-AXX17_AT3G10800, GENE-AXX17_AT5G22860, GENE-AXX17_AT5G49880
2. 2 hydrogen peroxide => 2 H2O + dioxygen (EC 1.11.1.6, 1.11.1.21; location: periplasm (sensu Gram-negative Bacteria), cytosol)
   enzyme: catalase, encoded by GENE-AXX17_AT1G21610, GENE-AXX17_AT1G21600, GENE-AXX17_AT4G40070

Genes (13): GENE-AXX17_AT3G50980, GENE-AXX17_AT4G30970, GENE-AXX17_AT2G24200, GENE-AXX17_AT4G29000, GENE-AXX17_AT1G08650, GENE-AXX17_AT3G08710, GENE-AXX17_AT5G17840, GENE-AXX17_AT3G10800, GENE-AXX17_AT5G22860, GENE-AXX17_AT5G49880, GENE-AXX17_AT1G21610, GENE-AXX17_AT1G21600, GENE-AXX17_AT4G40070

This is the pathway superoxide radicals degradation

Identifier: DETOX1-PWY
Synonyms: removal of superoxide radicals
Pathway class: Reactive Oxygen Species Degradation
Part of: reactive oxygen species degradation
Evidence in the reference record: experimental

Summary (from the reference record of this pathway):
General background: All organisms living in an aerobic environment are exposed to reactive oxygen species (ROS) that are formed through metabolic processes and various environmental stresses such as drought, air pollutants, UV light and high light intensities, chilling temperatures and external chemicals [PMID 11997379]. ROS such as superoxide- and hydroxyl radicals as well as hydrogen peroxide can cause significant damage to cell organelles accommodating vital metabolic processes such as photosynthesis and respiration. Plants have developed a defense system to face oxidative stress and scavenge oxidative radicals in form of enzymes that can detoxify ROS, such as superoxide dismutase (SOD) and catalase (CAT) (this pathway). Active oxygen species are produced during the beta-oxidation of fatty acids or as a result of photorespiration [PMID 8819328]. Arabidopsis thaliana, a member of the mustard family (oilseed plants) stores energy reserves preliminary as lipids that undergo β-oxidation during germination. As a result of that metabolic process H2O2 is produced which is detoxified by catalase. Superoxide radicals are by-products of any electron chain operating in plant cells which are disposed by superoxide dismutase. As a result ROS can be found in any compartment of the cell and plants have developed small gene families encoding for SOD and CAT that are operating in the various cell compartments [PMID 9765550] [PMID 9214587]. About the pathway: SOD's represent the first line of defense against ROS converting superoxide radicals to hydrogen peroxide and water. SOD's are differentiated with regard to their metal cofactor. There are iron-dependent, manganese-dependent and copper/zinc-dependent SOD's found in plants which differ not only by their metal cofactor but also by their subcellular location. FeSOD's are located in chloroplasts and are regarded as the most ancient SOD group. MnSOD's are found in the mitochondrion and the peroxisome and are structurally very similar to FeSOD's. The last group, the Cu-ZnSOD's operates in chloroplasts, the cytosol and even extracellular space. They are structurally very different from the other two SOD groups because of the different electrical properties of copper in comparison to iron or manganese that caused a major structural change of the protein [PMID 11997379]. To date seven SOD's have been identified Arabidopsis, three of them iron-dependent, three having copper as metal cofactor and one manganese-dependent SOD [PMID 1731963] [PMID 2263641] [PMID 9765550]. It has been demonstrated that a copper-chaperone (AtCCS, At1g12520) is crucial for the activation of all three Cu/Zn-dependent SOD's in Arabdiopsis. The SOD holoenzyme usually constitutes either a homodimer or a homotetramer. However, the exact composition of the SOD's in Arabidopsis is currently not known and remains to be verified (here displayed as polypeptides). Catalase is second in the defense line against active oxygen converting hydrogen peroxide into water and oxygen. Three genes encoding subunits of catalase and at least 6 catalase isoenzymes have been identified in Arabidopsis so far [PMID 12232134] [PMID 9214587] [PMID 8819328] [PMID 8668130]. Besides their implication in detoxifying ROS, catalase is thought to play a role in the signal transduction pathway in plants leading to the development of SAR (systemic aquired resistance) [PMID 7953568]. The functional protein of catalase is a tetramer but the question whether it exists as homo- or heterotetramer of the corresponding subunits remains to be investigated.
